Chorismate biosynthesis in Cupriavidus nantongensis

Class: Metabolic intermediate biosynthesis. Proteins placed by automatic annotation (unreviewed entries).

Sub-pathway: chorismate from D-erythrose 4-phosphate and phosphoenolpyruvate
Step 1 of 7: 3-deoxy-7-phosphoheptulonate synthase (EC 2.5.1.54). Genes: A2G96_06640 (A0A142JH75)
  D-erythrose 4-phosphate + phosphoenolpyruvate + H2O = 7-phospho-2-dehydro-3-deoxy-D-arabino-heptonate + phosphate [RHEA:14717]
Step 2 of 7: 3-dehydroquinate synthase (EC 4.2.3.4). Genes: aroB (A2G96_21010, A0A142JPN6)
  7-phospho-2-dehydro-3-deoxy-D-arabino-heptonate = 3-dehydroquinate + phosphate [RHEA:21968]
Step 3 of 7: 3-dehydroquinate dehydratase (EC 4.2.1.10). Genes: aroQ (A2G96_19700, A0A142JNZ2)
  3-dehydroquinate = 3-dehydroshikimate + H2O [RHEA:21096]
Step 4 of 7: shikimate dehydrogenase (NADP(+)) (EC 1.1.1.25). Genes: aroE (A2G96_19655, A0A142JNY3)
  shikimate + NADP(+) = 3-dehydroshikimate + NADPH + H(+) [RHEA:17737]
Step 5 of 7: shikimate kinase (EC 2.7.1.71). Genes: aroK (A2G96_10135, A0A142JJ12), aroK (A2G96_21015, A0A142JQP3), aroK (A2G96_24415, A0A142JSA3)
  shikimate + ATP = 3-phosphoshikimate + ADP + H(+) [RHEA:13121]
Step 6 of 7: 3-phosphoshikimate 1-carboxyvinyltransferase (EC 2.5.1.19). Genes: aroA (A2G96_05080, A0A142JGE8)
  3-phosphoshikimate + phosphoenolpyruvate = 5-O-(1-carboxyvinyl)-3-phosphoshikimate + phosphate [RHEA:21256]
Step 7 of 7: chorismate synthase (EC 4.2.3.5). Genes: aroC (A2G96_07265, A0A142JHJ1)
  5-O-(1-carboxyvinyl)-3-phosphoshikimate = chorismate + phosphate [RHEA:21020]
